# Phosphonate and phosphinate metabolism - Frankia casuarinae
KEGG pathway fra00440
Organism: Frankia casuarinae (Prokaryotes > Bacteria > Actinomycetota > Frankia)
The steps and any description are KEGG's general ones. This genome's genes are matched to them by orthology.
Class: Metabolism > Metabolism of other amino acids

Reactions:
  Phosphoenolpyruvate <=> 3-Phosphonopyruvate (R00661, EC 5.4.2.9). Catalysed by phosphoenolpyruvate phosphomutase: Francci3_1533.
  alpha-D-Ribose 1-methylphosphonate 5-triphosphate => alpha-D-Ribose 1-methylphosphonate 5-phosphate. alpha-D-Ribose 1-methylphosphonate 5-triphosphate + H2O <=> alpha-D-Ribose 1-methylphosphonate 5-phosphate + Diphosphate (R10186, EC 3.6.1.63). Catalysed by alpha-D-ribose 1-methylphosphonate 5-triphosphate diphosphatase: Francci3_2157.
  2-Aminoethylphosphonate => (2-Amino-1-hydroxyethyl)phosphonate. 2-Aminoethylphosphonate + 2-Oxoglutarate + Oxygen <=> (2-Amino-1-hydroxyethyl)phosphonate + Succinate + CO2 (R10724, EC 1.14.11.46). Catalysed by 2-aminoethylphosphonate dioxygenase: Francci3_1994.
